Organism: Saccharopolyspora phatthalungensis. Proteins placed by automatic annotation (unreviewed entries).

Sub-pathway: IMP from hypoxanthine
Step 1 of 1: hypoxanthine phosphoribosyltransferase (EC 2.4.2.8). Genes: BJ970_001496 (A0A840PUI8)
  GMP + diphosphate = guanine + 5-phospho-alpha-D-ribose 1-diphosphate [RHEA:25424]
  IMP + diphosphate = hypoxanthine + 5-phospho-alpha-D-ribose 1-diphosphate [RHEA:17973]

Pathway: IMP biosynthesis via salvage pathway (purine metabolism) in Saccharopolyspora phatthalungensis.
